Pathway: Nonribosomal peptide structures - Lacticaseibacillus chiayiensis
KEGG pathway lchi01054
Organism: Lacticaseibacillus chiayiensis (Prokaryotes > Bacteria > Bacilli > Lacticaseibacillus)
The steps and any description are KEGG's general ones. This genome's genes are matched to them by orthology.
Class: Metabolism > Metabolism of terpenoids and polyketides

## Genes
* KG086_00980: aspartate/glutamate racemase family protein [K01779; EC 5.1.1.13]
